Organism: Allopusillimonas soli. Proteins placed by automatic annotation (unreviewed entries).

Member: 3-deoxy-8-phosphooctulonate synthase (EC 2.5.1.55). Genes: kdsA (H0A68_19260, A0A853FH11)
  D-arabinose 5-phosphate + phosphoenolpyruvate + H2O = 3-deoxy-alpha-D-manno-2-octulosonate-8-phosphate + phosphate [RHEA:14053]

Pathway: lipopolysaccharide biosynthesis (bacterial outer membrane biogenesis) in Allopusillimonas soli.
